A KEGG organism pathway
Organism: Mycobacterium haemophilum (Prokaryotes > Bacteria > Actinomycetota > Mycobacterium)
Projected from a reference pathway through KEGG orthologs, so not all of it need apply to this organism.

## Genes
  B586_05625: D-alanyl-D-alanine dipeptidase [K08641; EC 3.4.13.22]
  B586_10005: D-alanyl-D-alanine dipeptidase [K08641; EC 3.4.13.22]
  B586_15595: D-alanine--D-alanine ligase [K01921; EC 6.3.2.4]
  B586_18245: alanine racemase [K01775; EC 5.1.1.1]
  B586_10345: UDP-N-acetylmuramoyl-tripeptide--D-alanyl-D-alanine ligase [K01929; EC 6.3.2.10]
  B586_10350: phospho-N-acetylmuramoyl-pentapeptide-transferase [K01000; EC 2.7.8.13]
  B586_10365: UDP-diphospho-muramoylpentapeptide beta-N-acetylglucosaminyltransferase [K02563; EC 2.4.1.227]

Name of this pathway: Vancomycin resistance - Mycobacterium haemophilum
KEGG pathway mhad01502
Class: Human Diseases > Drug resistance: antimicrobial
